A KEGG organism pathway
Organism: Methylobacterium fujisawaense (Prokaryotes > Bacteria > Alphaproteobacteria > Methylobacterium)
Genes are placed on KEGG's reference pathway by orthology. The organism may not use every step.
Only part of this genome's gene assignments is listed here.

[Reactions]
  4-Hydroxybenzoate + all-trans-Polyprenyl diphosphate => 4-Hydroxy-3-polyprenylbenzoate. all-trans-Polyprenyl diphosphate + 4-Hydroxybenzoate <=> 4-Hydroxy-3-polyprenylbenzoate + Diphosphate (R05000, EC 2.5.1.39). Catalysed by 4-hydroxybenzoate polyprenyltransferase: ubiA (ABC766_12510).
  2-Methoxy-6-all-trans-polyprenyl-1,4-benzoquinol => 5-Methoxy-2-methyl-3-(all-trans-polyprenyl)benzene-1,4-diol. S-Adenosyl-L-methionine + 2-Methoxy-6-all-trans-polyprenyl-1,4-benzoquinol <=> S-Adenosyl-L-homocysteine + 5-Methoxy-2-methyl-3-(all-trans-polyprenyl)benzene-1,4-diol (R09737, EC 2.1.1.201). Catalysed by demethylmenaquinone methyltransferase / 2-methoxy-6-polyprenyl-1,4-benzoquinol methylase: ubiE (ABC766_26945).
  Demethylmenaquinol => Menaquinol. Demethylmenaquinol + S-Adenosyl-L-methionine <=> Menaquinol + S-Adenosyl-L-homocysteine (R09736, EC 2.1.1.163). Catalysed by demethylmenaquinone methyltransferase / 2-methoxy-6-polyprenyl-1,4-benzoquinol methylase: ubiE.
  2-Polyprenyl-6-methoxyphenol => 2-Methoxy-6-all-trans-polyprenyl-1,4-benzoquinol. 2-Polyprenyl-6-methoxyphenol + Oxygen <=> 2-Methoxy-6-all-trans-polyprenyl-1,4-benzoquinol + H2O (R12658, EC 1.14.13.-). Catalysed by 2-octaprenyl-6-methoxyphenol hydroxylase: ABC766_00735.
  Phylloquinone => Phylloquinol. Phylloquinone + NADH + H+ <=> Phylloquinol + NAD+ (R03816, EC 1.6.5.2). Catalysed by NAD(P)H dehydrogenase (quinone): wrbA (ABC766_20240).
  Menaquinone => Menaquinol. Menaquinone + H+ + NADH <=> Menaquinol + NAD+ (R02964, EC 1.6.5.2). Catalysed by NAD(P)H dehydrogenase (quinone): wrbA.
  2-Polyprenyl-6-methoxyphenol + Oxygen <=> 2-Polyprenyl-6-methoxy-1,4-benzoquinone + H2O (R08773, EC 1.14.13.-). Catalysed by 2-octaprenyl-6-methoxyphenol hydroxylase: ABC766_00735.
  2-Polyprenyl-6-methoxy-1,4-benzoquinone + S-Adenosyl-L-methionine <=> 2-Polyprenyl-3-methyl-6-methoxy-1,4-benzoquinone + S-Adenosyl-L-homocysteine (R08774). Catalysed by demethylmenaquinone methyltransferase / 2-methoxy-6-polyprenyl-1,4-benzoquinol methylase: ubiE.

The pathway described above: Ubiquinone and other terpenoid-quinone biosynthesis - Methylobacterium fujisawaense
KEGG pathway mfuj00130
Class: Metabolism > Metabolism of cofactors and vitamins
